# Cellular respiration > tricarboxylic acid cycle > fumarase

Organism: Eragrostis curvula
Source: MapMan bin assignment (PLAZA 5.0)

Genes assigned to this bin (2):
- EJB05_06706
- EJB05_06723

Identifier: 2.3.7
Parent bin: Cellular respiration > tricarboxylic acid cycle
